Ascorbate and aldarate metabolism - Paenalcaligenes hominis
KEGG pathway phn00053
Organism: Paenalcaligenes hominis (Prokaryotes > Bacteria > Betaproteobacteria > Paenalcaligenes)
Genes are placed on KEGG's reference pathway by orthology. The organism may not use every step.
Class: Metabolism > Carbohydrate metabolism

[Reactions]
  UDP-glucose => UDP-glucuronate. UDP-glucose + H2O + 2 NAD+ <=> UDP-glucuronate + 2 NADH + 2 H+ (R00286, EC 1.1.1.22). Catalysed by UDPglucose 6-dehydrogenase: PAEH1_03695.
  5-Dehydro-4-deoxy-D-glucarate <=> 2,5-Dioxopentanoate. 5-Dehydro-4-deoxy-D-glucarate <=> 2,5-Dioxopentanoate + H2O + CO2 (R02279, EC 4.2.1.41). Catalysed by 5-dehydro-4-deoxyglucarate dehydratase: PAEH1_09275.
  D-Galacturonate => D-Galactaro-1,5-lactone. D-Galacturonate + NAD+ <=> D-Galactaro-1,5-lactone + NADH + H+ (R10841, EC 1.1.1.203). Catalysed by uronate dehydrogenase: PAEH1_09235.
